MapMan bin: Phytohormone action > gibberellin > biosynthesis > ent-copalyl diphosphate synthase
Species: Davidia involucrata
Database: MapMan bin assignment (PLAZA 5.0)
Identifier: 11.6.1.1
Parent bin: Phytohormone action > gibberellin > biosynthesis

Genes assigned to this bin (2):
- Dinv32926
- Dinv34762
